Organism: Achromobacter aloeverae. Proteins placed by automatic annotation (unreviewed entries).

Sub-pathway: AMP from IMP
Step 1 of 2: adenylosuccinate synthase (EC 6.3.4.4). Genes: purA (C7R54_04285, A0A4V1MSR5)
  IMP + L-aspartate + GTP = N(6)-(1,2-dicarboxyethyl)-AMP + GDP + phosphate + 2 H(+) [RHEA:15753]
Step 2 of 2: adenylosuccinate lyase (EC 4.3.2.2). Genes: C7R54_07120 (A0A4Q1HKM8)
  (2S)-2-[5-amino-1-(5-phospho-beta-D-ribosyl)imidazole-4-carboxamido]succinate = 5-amino-1-(5-phospho-beta-D-ribosyl)imidazole-4-carboxamide + fumarate [RHEA:23920]
  N(6)-(1,2-dicarboxyethyl)-AMP = fumarate + AMP [RHEA:16853]

Not placed at a step:
Other members. Genes: purB (C7R54_14615, A0A4Q1HJE5)

Pathway: AMP biosynthesis via de novo pathway (purine metabolism) in Achromobacter aloeverae.
